Anaplerotic Reactions in Paracoccus contaminans RKI 16 01929T LMG 29738T CCM 8701T CIP 111112T
Subsystem of EMBL GEMs Paracoccus contaminans RKI 16 01929T LMG 29738T CCM 8701T CIP 111112T, a genome-scale metabolic model of Paracoccus contaminans RKI 16 01929T LMG 29738T CCM 8701T CIP 111112T. It holds 5 reactions and 6 genes.
The model file names no subsystems; reactions are grouped by the subsystem or pathway that their identifiers have in BiGG, VMH, KEGG or MetaCyc, so a group may be only a fragment of its pathway.

- Acetyl-CoA + Glyoxylate + H2O -> Coenzyme A + H+ + L-Malate in the cytosol. Malate synthase (EC 2.3.3.9), encoded by WP_085377701.1.
- L-Malate + Nicotinamide adenine dinucleotide phosphate -> CO2 + Nicotinamide adenine dinucleotide phosphate - reduced + Pyruvate in the cytosol. Malic enzyme (NADP) (EC 1.1.1.40), encoded by WP_085378012.1.
- H2O + Diphosphate -> H+ + 2 Phosphate in the cytosol. Inorganic diphosphatase (EC 3.6.1.1), encoded by WP_085376968.1 or WP_085378132.1 or WP_085378540.1.
- H2O + Inorganic triphosphate -> H+ + Phosphate + Diphosphate in the cytosol. Inorganic triphosphatase (EC 3.6.1.25), encoded by WP_085376968.1 or WP_085378132.1.
- ATP + Oxaloacetate -> ADP + CO2 + Phosphoenolpyruvate in the cytosol. Phosphoenolpyruvate carboxykinase (EC 4.1.1.49), encoded by WP_085377983.1.